Organism: Mycobacterium stomatepiae. Proteins placed by automatic annotation (unreviewed entries).

Sub-pathway: sn-glycerol 3-phosphate from glycerol
Step 1 of 1: glycerol kinase (EC 2.7.1.30). Genes: glpK (MSTO_43000, A0A7I7QCQ7)
  glycerol + ATP = sn-glycerol 3-phosphate + ADP + H(+) [RHEA:21644]

Pathway: glycerol degradation via glycerol kinase pathway (polyol metabolism) in Mycobacterium stomatepiae.
